Organism: Sesamum indicum

Inferred computationally, by protein orthology, from the curated rice pathway; names of forms and residue numbers follow that pathway's proteins.

Steps in order:

Reaction 1: GA14+O2+alpha-ketoglutarate->GA37+CO2+succinate
Inputs: GA14 + O2 + 2OG
Outputs: GA37 + CO2 + SUCCA
Compartment: cytosol
Where:
  GA14 = gibberellin A14
  2OG = 2-oxoglutarate(2-)
  GA37 = gibberellin A37
  SUCCA = succinate(2-)
Leads to: step 2

Reaction 2: GA37+alpha-ketoglutarate+O2->GA36+succinate+CO2+H2O
Inputs: GA37 + 2OG + O2
Outputs: GA36 + SUCCA + CO2 + H2O
Compartment: cytosol
Where:
  GA36 = gibberellin A36
Leads to: step 3

Reaction 3: GA36+O2+alpha-ketoglutarate->GA4+succinate+CO2
Inputs: GA36 + O2 + 2OG
Outputs: GA4 + SUCCA + CO2
Compartment: cytosol
Where:
  GA4 = gibberellin A4

These steps make up the pathway: Gibberellin biosynthesis II (early C-3 hydroxylation)
Plant Reactome R-SIN-1119377; GO: gibberellin biosynthetic process (GO:0009686)

Parent pathway: Hormone signaling, transport, and metabolism